Organism: Mus musculus (translated from human by orthology)
Evidence: text mining, prediction, high-throughput screens or automatic expansion of pathway diagrams; not curated as such by hand

Text-mined or predicted regulation:
1. Transcription factors without a cited paper, each regulates transcription of [this gene product]: Mbd2 [ReMap, DoRothEA confidence D]

Target: Zfp853
Identifier: A0A1D5RM95